NAD biosynthesis in Faecalibacter bovis ZY171143

Genome GCF_017948305.1 (Bacteroidota); 7 of 9 orthologous groups present.

- NadB, Aspartate oxidase (COG0029; EC 1.4.3.16): J9309_RS06245 (WP_230477690.1, 520 aa)
  L-aspartate + O2 = iminosuccinate + H2O2
- NadA, Quinolinate synthase (COG0379; EC 2.5.1.72): J9309_RS06240 (WP_230477689.1, 334 aa)
  iminosuccinate + dihydroxyacetone phosphate = quinolinate + phosphate + 2 H2O + H(+)
- NadC, Nicotinate-nucleotide pyrophosphorylase (COG0157; EC 2.4.2.19): J9309_RS06255 (WP_230477692.1, 286 aa)
  nicotinate beta-D-ribonucleotide + CO2 + diphosphate = quinolinate + 5-phospho-alpha-D-ribose 1-diphosphate + 2 H(+)
- PncB, Nicotinate phosphoribosyltransferase (COG1488; EC 6.3.4.21): J9309_RS09050 (WP_230475564.1, 400 aa)
  5-phospho-alpha-D-ribose 1-diphosphate + nicotinate + ATP + H2O = nicotinate beta-D-ribonucleotide + ADP + phosphate + diphosphate
- NadD, Nicotinate mononucleotide adenylyltransferase (COG1057; EC 2.7.7.18): J9309_RS06420 (WP_230477761.1, 188 aa)
  nicotinate beta-D-ribonucleotide + ATP + H(+) = deamido-NAD(+) + diphosphate
- NadE, NAD+ synthase (COG0171; EC 6.3.1.5): J9309_RS03480 (WP_230477096.1, 263 aa)
  deamido-NAD(+) + NH4(+) + ATP = AMP + diphosphate + NAD(+) + H(+)
- PncC, Nicotinamide mononucleotide deamidase (COG1546; EC 3.5.1.42): J9309_RS01945 (WP_230476769.1, 419 aa)
  beta-nicotinamide D-ribonucleotide + H2O = nicotinate beta-D-ribonucleotide + NH4(+)
Not found in this genome: NadR (COG1056), NadR3 (COG3172)
